Organism: Rattus norvegicus

Inferred computationally, by protein orthology, from the curated human pathway; names of forms and residue numbers follow that pathway's proteins.

Steps (the source gives no order):

Step 1: PAO:FAD oxidises NASPM to PTCN
Reaction: H2O + NASPM + O2 -> PTCN + 3AAPNAL + H2O2
Location: peroxisomal matrix
Catalysed by: PAOX:FAD, N(1)-acetylpolyamine oxidase activity (EC 1.5.3.13)
Where:
  NASPM = N(1)-acetylspermidinium(2+)
  PTCN = 1,4-butanediammonium
  3AAPNAL = 3-acetamidopropanal
  PAOX:FAD = complex of D3Z8W0, FAD(3-)
Evidence (PubMed): 12477380

Step 2: SMOX-3 oxidises SPN to SPM
Reaction: H2O + SPN + O2 -> SPM + 3APAL + H2O2
Location: peroxisomal matrix
Catalysed by: SMOX-3 [cytosol], spermine oxidase activity (EC 1.5.3.16)
Where:
  SPN = spermine(4+)
  SPM = spermidine(3+)
  3APAL = 3-ammoniopropanal
Evidence (PubMed): 12141946, 12727196, 11454677

Step 3: PAOX:FAD oxidises NASPN to SPM
Reaction: NASPN + H2O + O2 -> SPM + 3AAPNAL + H2O2
Location: peroxisomal matrix
Catalysed by: PAOX:FAD, N(1)-acetylpolyamine oxidase activity (EC 1.5.3.13)
Where:
  NASPN = N(1)-acetylsperminium(3+)
Evidence (PubMed): 12477380

Members (2): B1WBU6, D3Z8W0

Name of the pathway: PAOs oxidise polyamines to amines
Reactome R-RNO-141334; GO: xenobiotic metabolic process (GO:0006805)

Part of: Amine Oxidase reactions

Evidence (PubMed): 11468017, 6206782